LPS lipid A biosynthesis in Acinetobacter bereziniae LMG 1003 = CIP 70.12

Class: Bacterial outer membrane biogenesis. Proteins placed by automatic annotation (unreviewed entries).

Member: glucosamine-1-phosphate N-acetyltransferase (EC 2.3.1.157); UDP-N-acetylglucosamine diphosphorylase (EC 2.7.7.23). Genes: glmU (F938_04299, N9E9F5)
  alpha-D-glucosamine 1-phosphate + acetyl-CoA = N-acetyl-alpha-D-glucosamine 1-phosphate + CoA + H(+) [RHEA:13725]
  N-acetyl-alpha-D-glucosamine 1-phosphate + UTP + H(+) = UDP-N-acetyl-alpha-D-glucosamine + diphosphate [RHEA:13509]
Member: UDP-3-O-(3-hydroxymyristoyl)glucosamine N-acyltransferase (EC 2.3.1.191). Genes: lpxD (F938_02322, N9ER94)
  a UDP-3-O-[(3R)-3-hydroxyacyl]-alpha-D-glucosamine + a (3R)-hydroxyacyl-[ACP] = a UDP-2-N,3-O-bis[(3R)-3-hydroxyacyl]-alpha-D-glucosamine + holo-[ACP] + H(+) [RHEA:53836]
Member: lipid-A-disaccharide synthase (EC 2.4.1.182). Genes: lpxB (F938_02339, N9DAS8)
  a lipid X + a UDP-2-N,3-O-bis[(3R)-3-hydroxyacyl]-alpha-D-glucosamine = a lipid A disaccharide + UDP + H(+) [RHEA:67828]
